Acanthamoeba polyphaga mimivirus Amazonia

Carbohydrate-active enzymes of this genome, by CAZy family (locus or protein name [GenBank protein]).
Taxonomy ID: 212035
Lineage: Viruses; Varidnaviria; Bamfordvirae; Nucleocytoviricota; Megaviricetes; Imitervirales; Orthomivirineae; Mimiviridae; Megamimivirinae; Mimivirus; Mimivirus bradfordmassiliense
GlycosylTransferases (GT) in 11 proteins; Carbohydrate-Binding Modules (CBM) in 1 proteins

GT2 (3): ORF [AKI80798.1]; ORF [AKI80794.1]; ORF [AKI80795.1]
GT8 (1): ORF [AKI81384.1]
GT25 (2): ORF (fragment) [AKI81329.1]; ORF [AKI80887.1]
GT25+GT10 (1): ORF [AKI81328.1]
GT32 (1): ORF [AKI81039.1]
GTnc (1): ORF [AKI81377.1]
GTnc+GTnc (1): ORF [AKI80852.1]
CBM13 (1): ORF [AKI80952.1]